A KEGG organism pathway
Organism: Pseudogemmatithrix spongiicola (Prokaryotes > Bacteria > Gemmatimonadota > Pseudogemmatithrix)
Genes are placed on KEGG's reference pathway by orthology. The organism may not use every step.
Only part of this genome's gene assignments is listed here.

Reactions:
* dTDP-glucose => dTDP-4-oxo-6-deoxy-D-glucose. dTDP-glucose <=> dTDP-4-oxo-6-deoxy-D-glucose + H2O (R06513, EC 4.2.1.46). Catalysed by dTDP-glucose 4,6-dehydratase: Strain318_001829.

This pathway is Acarbose and validamycin biosynthesis - Pseudogemmatithrix spongiicola.
KEGG pathway pspc00525
Class: Metabolism > Biosynthesis of other secondary metabolites
